Organism: Arenimonas terrae. Proteins placed by automatic annotation (unreviewed entries).

Sub-pathway: menaquinol from 1,4-dihydroxy-2-naphthoate
Step 2 of 2: demethylmenaquinone methyltransferase (EC 2.1.1.163); 2-methoxy-6-polyprenyl-1,4-benzoquinol methylase (EC 2.1.1.201). Genes: ubiE (E1B00_11810, A0A5C4RPW3)
  a 2-demethylmenaquinol + S-adenosyl-L-methionine = a menaquinol + S-adenosyl-L-homocysteine + H(+) [RHEA:42640]
  a 2-methoxy-6-(all-trans-polyprenyl)benzene-1,4-diol + S-adenosyl-L-methionine = a 5-methoxy-2-methyl-3-(all-trans-polyprenyl)benzene-1,4-diol + S-adenosyl-L-homocysteine + H(+) [RHEA:28286]

Pathway: menaquinone biosynthesis (quinol/quinone metabolism) in Arenimonas terrae.
